Pathway: Vancomycin resistance - Streptomyces collinus
KEGG pathway sci01502
Organism: Streptomyces collinus (Prokaryotes > Bacteria > Actinomycetota > Streptomyces)
Genes are placed on KEGG's reference pathway by orthology. The organism may not use every step.
Only part of this genome's gene assignments is listed here.
Class: Human Diseases > Drug resistance: antimicrobial

Vancomycin (VCM) is a glycopeptide antibiotic agent that inhibits the synthesis of peptidolgycan in the production of bacterial cell walls. It is active in most Gram-positive bacteria and acts by binding to the D-Ala-D-Ala C-terminus of pentapeptide, thus blocking the addition of subunits to the peptidoglycan backbone. The resistance to VCM was first described among enterococci in the late 1980s in Europe. Subsequently, vancomycin-resistant enteococci (VRE) have been observed in many countries. The genes encoding resistance are carried on plasmids that can tranfer themselves from cell to cell and on tranponsons that can jump from plamids to the chromosome. Up to now, at least six resistance operon types are characterized, namely VanA, VanB, VanC, VanD, VanE and VanG. The VanA and VanB operons are detected on plasmids or in the chromosome, whereas the rest are found in the chromosome. In addition, Streptomyces, which is non-pathogenic, non-glycopeptide-producing actinomycete, also shows high-level resistance to VCM. In Streptomyces, novel genes (vanK and vanJ) are characterized with no counterparts found in the resistance clusters of pathogenic bacteria. The expression of vancomycin resistance pathway is induced by the VanS-VanR two component system, and D-Ala-D-Lac or D-Ala-D-Ser dipsipeptides are formed in place of D-Ala-D-Ala dipeptide. Thus, VCM cannot bind to pentadepsipeptide[D-Lac] or pentadepsipeptide[D-Ser]. The D-Ala-D-Lac variation shows high levels of resistance to VCM, especially in VanA type, wheras the D-Ala-D-Ser variation shows low levels of resistance. The modified pepidoglycan can interact with cross-linking enzymes (PBPs), thus cell wall is successfully formed.

[Genes]
mraY (B446_10945): phospho-N-acetylmuramoyl-pentapeptide-transferase [K01000; EC 2.7.8.13]
alr (B446_22250): alanine racemase [K01775; EC 5.1.1.1]
ddl (B446_26110): D-alanyl-alanine synthetase A [K01921; EC 6.3.2.4]
B446_10950: UDP-N-acetylmuramoylalanyl-D-glutamyl-2,6-diaminopimelate-D-alanyl-alanyl ligase [K01929; EC 6.3.2.10]
murG (B446_10930): undecaprenyldiphospho-muramoylpentapeptide beta-N-acetylglucosaminyltransferase [K02563; EC 2.4.1.227]
